Organism: Chryseobacterium pennae. Proteins placed by automatic annotation (unreviewed entries).

Sub-pathway: (S)-tetrahydrodipicolinate from L-aspartate
Step 1 of 4: homoserine dehydrogenase (EC 1.1.1.3). Genes: DRF65_22240 (A0A3D9C3C0)
  L-homoserine + NADP(+) = L-aspartate 4-semialdehyde + NADPH + H(+) [RHEA:15761]
  L-homoserine + NAD(+) = L-aspartate 4-semialdehyde + NADH + H(+) [RHEA:15757]
Step 1 of 4: aspartate kinase (EC 2.7.2.4). Genes: DRF65_23425 (A0A3D9C1V5)
  L-aspartate + ATP = 4-phospho-L-aspartate + ADP [RHEA:23776]
Step 1 of 4: aspartate kinase (EC 2.7.2.4); homoserine dehydrogenase (EC 1.1.1.3). Genes: DRF65_26145 (A0A3D9C0J4)
  L-aspartate + ATP = 4-phospho-L-aspartate + ADP [RHEA:23776]
  L-homoserine + NADP(+) = L-aspartate 4-semialdehyde + NADPH + H(+) [RHEA:15761]
  L-homoserine + NAD(+) = L-aspartate 4-semialdehyde + NADH + H(+) [RHEA:15757]
Step 2 of 4: aspartate-semialdehyde dehydrogenase (EC 1.2.1.11). Genes: asd (DRF65_01040, A0A3D9CEC7)
  L-aspartate 4-semialdehyde + phosphate + NADP(+) = 4-phospho-L-aspartate + NADPH + H(+) [RHEA:24284]
Step 3 of 4: 4-hydroxy-tetrahydrodipicolinate synthase (EC 4.3.3.7). Genes: dapA (DRF65_16795, A0A3D9C5L8)
  L-aspartate 4-semialdehyde + pyruvate = (2S,4S)-4-hydroxy-2,3,4,5-tetrahydrodipicolinate + H2O + H(+) [RHEA:34171]
Step 4 of 4: 4-hydroxy-tetrahydrodipicolinate reductase (EC 1.17.1.8). Genes: dapB (DRF65_25565, A0A3D9C181)
  (S)-2,3,4,5-tetrahydrodipicolinate + NAD(+) + H2O = (2S,4S)-4-hydroxy-2,3,4,5-tetrahydrodipicolinate + NADH + H(+) [RHEA:35323]
  (S)-2,3,4,5-tetrahydrodipicolinate + NADP(+) + H2O = (2S,4S)-4-hydroxy-2,3,4,5-tetrahydrodipicolinate + NADPH + H(+) [RHEA:35331]

Sub-pathway: DL-2,6-diaminopimelate from LL-2,6-diaminopimelate
Step 1 of 1: diaminopimelate epimerase (EC 5.1.1.7). Genes: dapF (DRF65_19045, A0A3D9C571)
  (2S,6S)-2,6-diaminopimelate = meso-2,6-diaminopimelate [RHEA:15393]

Sub-pathway: L-lysine from DL-2,6-diaminopimelate
Step 1 of 1: diaminopimelate decarboxylase (EC 4.1.1.20). Genes: lysA (DRF65_05840, A0A3D9CBR1)
  meso-2,6-diaminopimelate + H(+) = L-lysine + CO2 [RHEA:15101]

Pathway: L-lysine biosynthesis via DAP pathway (amino-acid biosynthesis) in Chryseobacterium pennae.
